AGORA2 Enterococcus saccharolyticus 30 1: Lysine metabolism
Organism: Enterococcus saccharolyticus 30 1
10 reactions and 14 genes.

- N2-Acetyl-L-aminoadipyl-delta-phosphate + NADPH -> N2-Acetyl-L-aminoadipate semialdehyde + NADP+ + phosphate in the cytosol. Lysine biosynthesis AAA pathway 2/AcetylCoA to Lysine, encoded by HMPREF9478_RS11710 or WP_005472640.1.
- H2O + Lysopine + NADP+ <-> H+ + L-lysine + NADPH + Pyruvate in the cytosol. N2-(D-1-carboxylethyl)-L-lysine:NADP+ oxidoreductase (L-lysine-forming), encoded by HMPREF9478_RS02100 or WP_021150536.1.
- H+ + L-lysine -> 1,5-Diaminopentane + CO2 in the cytosol. lysine decarboxylase (EC 4.1.1.18), no gene assigned.
- L-Aspartate 4-semialdehyde + Pyruvate <-> 4-hydroxy-tetrahydrodipicolinate + H2O + H+ in the cytosol. 4-hydroxy-tetrahydrodipicolinate synthase, encoded by 742813.4.1540.peg or 742813.4.2417.peg or 742813.4.65.peg.
- 4-hydroxy-tetrahydrodipicolinate + H+ + NADH <-> H2O + NAD+ + 2,3,4,5-Tetrahydrodipicolinate in the cytosol. 4-hydroxy-tetrahydrodipicolinate reductase, encoded by 742813.4.2418.peg.
- L-glutamate + H2O + H+ + 2,3,4,5-Tetrahydrodipicolinate -> LL-2,6-Diaminoheptanedioate + 2-Oxoglutarate in the cytosol. L,L-diaminopimelate aminotransferase (irreversible), encoded by 742813.4.2419.peg.
- LL-2,6-Diaminoheptanedioate <-> meso-2,6-Diaminoheptanedioate in the cytosol. diaminopimelate epimerase (EC 5.1.1.7), encoded by WP_003128768.1 or HMPREF9478_RS11655.
- 2-Oxoglutarate + N6-Acetyl-LL-2,6-diaminoheptanedioate <-> N Acetyl L 2 amino 6 oxopimelate + L-glutamate in the cytosol. Acetyl-L,L-diaminopimelate aminotransferase (EC 2.6.1.-), encoded by 742813.4.2416.peg.
- H2O + N6-Acetyl-LL-2,6-diaminoheptanedioate -> LL-2,6-Diaminoheptanedioate + Acetate in the cytosol. N-acetyl-L,L-diaminopimelate deacetylase irreversible, encoded by 742813.4.2414_17.peg.
- 2-Oxocarboxylate + D-lysine <-> 6-amino-2-oxohexanoic acid + D-Amino acid + H+ in the cytosol. D-Lysine:2-oxocarboxylate aminotransferase, encoded by WP_003126719.1.